One subsystem of Path2Models BMID000000140759, a genome-scale metabolic model of Drosophila virilis: 2 reactions and 2 genes.
The model assigns no subsystems; reactions are grouped by the KEGG pathway of their KEGG reaction, so a group may be only a fragment of its pathway. Arrows are two-way because the pipeline did not curate directions.

1. 1,2-Benzenediol:oxygen oxidoreductase, EC 1.10.3.1, 1.14.18.1
   dioxygen + 2 L-tyrosine zwitterion <=> 2 L-dopa zwitterion  (intracellular)
   Genes: ple

2. 3,4-Dihydroxy-L-phenylalanine carboxy-lyase, EC 4.1.1.25, 4.1.1.28
   H(+) + L-dopa zwitterion <=> CO(2) + dopamine  (intracellular)
   Genes: Ddc

Genes: Ddc, ple

Subsystem: Betalain biosynthesis